SLC25A10: predicted functional interactions
Reactome functional interaction network. Organism: Homo sapiens.

SLC25A10 has a predicted functional interaction (classifier score) with SLC25A4 (0.88), SLC25A6 (0.88).